CDP-diacylglycerol biosynthesis in Actinoplanes campanulatus

Class: Phospholipid metabolism. Proteins placed by automatic annotation (unreviewed entries).

Sub-pathway: CDP-diacylglycerol from sn-glycerol 3-phosphate
Step 3 of 3: phosphatidate cytidylyltransferase (EC 2.7.7.41). Genes: FHR83_000725 (A0A7W5AB80)
  a 1,2-diacyl-sn-glycero-3-phosphate + CTP + H(+) = a CDP-1,2-diacyl-sn-glycerol + diphosphate [RHEA:16229]
